Organism: Pedobacter psychrodurus. Proteins placed by automatic annotation (unreviewed entries).

Member: tRNA-guanosine(34) preQ1 transglycosylase (EC 2.4.2.29). Genes: tgt (EZ456_16395, A0A4R0PTR9)
  7-aminomethyl-7-carbaguanine + guanosine(34) in tRNA = 7-aminomethyl-7-carbaguanosine(34) in tRNA + guanine [RHEA:24104]
Member: S-adenosylmethionine:tRNA ribosyltransferase-isomerase (EC 2.4.99.17). Genes: queA (EZ456_05355, A0A4R0Q8N6)
  7-aminomethyl-7-carbaguanosine(34) in tRNA + S-adenosyl-L-methionine = epoxyqueuosine(34) in tRNA + adenine + L-methionine + 2 H(+) [RHEA:32155]
Member: epoxyqueuosine reductase (EC 1.17.99.6). Genes: queG (EZ456_05525, A0A4V2MR84)
  epoxyqueuosine(34) in tRNA + AH2 = queuosine(34) in tRNA + A + H2O [RHEA:32159]

Pathway: tRNA-queuosine biosynthesis (trna modification) in Pedobacter psychrodurus.
